Organism: Lactuca sativa
Source: MapMan bin assignment (PLAZA 5.0)

Component SNAPC1 (1):
Lsat_1_v5_gn_7_43761

Component SNAPC3/SRD2 (2):
Lsat_1_v5_gn_4_109780 Lsat_1_v5_gn_5_12680

Component SNAPC4 (1):
Lsat_1_v5_gn_8_145621

MapMan bin: RNA biosynthesis > RNA polymerase II-dependent transcription > transcription initiation > SNAP snRNA transcription factor complex
Identifier: 15.3.3.7
Parent bin: RNA biosynthesis > RNA polymerase II-dependent transcription > transcription initiation
Child terms with annotated genes: RNA biosynthesis > RNA polymerase II-dependent transcription > transcription initiation > SNAP snRNA transcription factor complex > component SNAPC1 (1); RNA biosynthesis > RNA polymerase II-dependent transcription > transcription initiation > SNAP snRNA transcription factor complex > component SNAPC3/SRD2 (2); RNA biosynthesis > RNA polymerase II-dependent transcription > transcription initiation > SNAP snRNA transcription factor complex > component SNAPC4 (1)
